Carbohydrate metabolism > starch metabolism > biosynthesis > ISA1-ISA2 isoamylase-type starch debranching complex
Oryza sativa Kitaake, MapMan bin assignment (PLAZA 5.0)

Identifier: 3.2.2.6
Parent bin: Carbohydrate metabolism > starch metabolism > biosynthesis
Child terms with annotated genes: Carbohydrate metabolism > starch metabolism > biosynthesis > ISA1-ISA2 isoamylase-type starch debranching complex > component ISA1 (1); Carbohydrate metabolism > starch metabolism > biosynthesis > ISA1-ISA2 isoamylase-type starch debranching complex > component ISA2 (1)

Carbohydrate metabolism > starch metabolism > biosynthesis > ISA1-ISA2 isoamylase-type starch debranching complex > component ISA1 (1):
- OsKitaake08g216400

Carbohydrate metabolism > starch metabolism > biosynthesis > ISA1-ISA2 isoamylase-type starch debranching complex > component ISA2 (1):
OsKitaake05g150300
